One subsystem of Paraburkholderia_fungorum_MAG_07_testmultiplegenomes (TheMEMOLab/SalmonMicrobialGenomeAtlas_SMGA), a genome-scale metabolic model of Paraburkholderia fungorum: 8 reactions and 12 genes.
The model file names no subsystems; reactions are grouped by the subsystem or pathway that their identifiers have in BiGG, VMH, KEGG or MetaCyc, so a group may be only a fragment of its pathway.

reaction | equation | compartment | EC | gene rule | PMID
L tryptophan oxygen 2 3 oxidoreductase decyclizing | O2 + L-Tryptophan => L Formylkynurenine | cytosol | 1.13.11.11, 1.13.11.52 | Paraburkholderia_fungorum_MAG_07__testmultiplegenomes.RAST.CDS.6959 | -
N Formyl L kynurenine amidohydrolase | H2O + L Formylkynurenine <=> H+ + Formate + L Kynurenine | cytosol | 3.5.1.9 | Paraburkholderia_fungorum_MAG_07__testmultiplegenomes.RAST.CDS.6961 or Paraburkholderia_fungorum_MAG_07__testmultiplegenomes.RAST.CDS.346 | -
L Kynurenine hydrolase | H2O + L Kynurenine <=> H+ + L-Alanine + Anthranilate | cytosol | 3.7.1.3 | Paraburkholderia_fungorum_MAG_07__testmultiplegenomes.RAST.CDS.8529 or Paraburkholderia_fungorum_MAG_07__testmultiplegenomes.RAST.CDS.6960 | -
L Kynurenine NADPH oxygen oxidoreductase 3 hydroxylating | H+ + O2 + Nicotinamide adenine dinucleotide phosphate - reduced + L Kynurenine => H2O + Nicotinamide adenine dinucleotide phosphate + 3 Hydroxy L kynurenine | cytosol | 1.14.13.9 | Paraburkholderia_fungorum_MAG_07__testmultiplegenomes.RAST.CDS.2566 | -
3 Hydroxy L kynurenine hydrolase | H2O + 3 Hydroxy L kynurenine => H+ + L-Alanine + 3 Hydroxyanthranilate | cytosol | 3.7.1.3 | Paraburkholderia_fungorum_MAG_07__testmultiplegenomes.RAST.CDS.8529 or Paraburkholderia_fungorum_MAG_07__testmultiplegenomes.RAST.CDS.6960 | -
3 Hydroxyanthranilate oxygen 3 4 oxidoreductase decyclizing | O2 + 3 Hydroxyanthranilate => H+ + 2 Amino 3 carboxymuconate semialdehyde | cytosol | 1.13.11.6 | Paraburkholderia_fungorum_MAG_07__testmultiplegenomes.RAST.CDS.8531 | -
R04293 | 2 Amino 3 carboxymuconate semialdehyde => H2O + Quinolinate | cytosol | - | unknown gene | -
Indole 3 acetamide amidohydrolase | H2O + ind3acam => Ammonium + Indole 3 acetate | cytosol | 3.5.1.4 | (Paraburkholderia_fungorum_MAG_07__testmultiplegenomes.RAST.CDS.9066 or Paraburkholderia_fungorum_MAG_07__testmultiplegenomes.RAST.CDS.4026) or Paraburkholderia_fungorum_MAG_07__testmultiplegenomes.RAST.CDS.2688 or (Paraburkholderia_fungorum_MAG_07__testmultiplegenomes.RAST.CDS.3384 or Paraburkholderia_fungorum_MAG_07__testmultiplegenomes.RAST.CDS.150) | -

Subsystem: Tryptophan metabolism